L-histidine biosynthesis in Desulfoplanes formicivorans

Class: Amino-acid biosynthesis. Proteins placed by automatic annotation (unreviewed entries).

Sub-pathway: L-histidine from 5-phospho-alpha-D-ribose 1-diphosphate
Step 1 of 9: ATP phosphoribosyltransferase (EC 2.4.2.17). Genes: hisG (DPF_1277, A0A194AIH9)
  1-(5-phospho-beta-D-ribosyl)-ATP + diphosphate = 5-phospho-alpha-D-ribose 1-diphosphate + ATP [RHEA:18473]
Step 3 of 9: phosphoribosyl-AMP cyclohydrolase (EC 3.5.4.19); phosphoribosyl-ATP diphosphatase (EC 3.6.1.31). Genes: DPF_1278 (A0A194AH74)
  1-(5-phospho-beta-D-ribosyl)-5'-AMP + H2O = 1-(5-phospho-beta-D-ribosyl)-5-[(5-phospho-beta-D-ribosylamino)methylideneamino]imidazole-4-carboxamide [RHEA:20049]
  1-(5-phospho-beta-D-ribosyl)-ATP + H2O = 1-(5-phospho-beta-D-ribosyl)-5'-AMP + diphosphate + H(+) [RHEA:22828]
Step 4 of 9: 1-(5-phosphoribosyl)-5-[(5-phosphoribosylamino)methylideneamino]imidazole-4-carboxamide isomerase (EC 5.3.1.16). Genes: hisA (DPF_2430, A0A194AM21)
  1-(5-phospho-beta-D-ribosyl)-5-[(5-phospho-beta-D-ribosylamino)methylideneamino]imidazole-4-carboxamide = 5-[(5-phospho-1-deoxy-D-ribulos-1-ylimino)methylamino]-1-(5-phospho-beta-D-ribosyl)imidazole-4-carboxamide [RHEA:15469]
Step 5 of 9: imidazole glycerol-phosphate synthase (EC 4.3.2.10). Genes: hisF (DPF_2285, A0A194AHJ4)
  5-[(5-phospho-1-deoxy-D-ribulos-1-ylimino)methylamino]-1-(5-phospho-beta-D-ribosyl)imidazole-4-carboxamide + L-glutamine = D-erythro-1-(imidazol-4-yl)glycerol 3-phosphate + 5-amino-1-(5-phospho-beta-D-ribosyl)imidazole-4-carboxamide + L-glutamate + H(+) [RHEA:24793]
Step 5 of 9: imidazole glycerol-phosphate synthase (EC 4.3.2.10); glutaminase (EC 3.5.1.2). Genes: hisH (DPF_2284, A0A194AKH4)
  5-[(5-phospho-1-deoxy-D-ribulos-1-ylimino)methylamino]-1-(5-phospho-beta-D-ribosyl)imidazole-4-carboxamide + L-glutamine = D-erythro-1-(imidazol-4-yl)glycerol 3-phosphate + 5-amino-1-(5-phospho-beta-D-ribosyl)imidazole-4-carboxamide + L-glutamate + H(+) [RHEA:24793]
  L-glutamine + H2O = L-glutamate + NH4(+) [RHEA:15889]
Step 6 of 9: imidazoleglycerol-phosphate dehydratase (EC 4.2.1.19). Genes: hisB (DPF_2428, A0A194AHZ3)
  D-erythro-1-(imidazol-4-yl)glycerol 3-phosphate = 3-(imidazol-4-yl)-2-oxopropyl phosphate + H2O [RHEA:11040]
Step 7 of 9: histidinol-phosphate transaminase (EC 2.6.1.9). Genes: hisC (DPF_1673, A0A194AJP6), hisC (DPF_2409, A0A194AK39)
  L-histidinol phosphate + 2-oxoglutarate = 3-(imidazol-4-yl)-2-oxopropyl phosphate + L-glutamate [RHEA:23744]
Step 9 of 9: histidinol dehydrogenase (EC 1.1.1.23). Genes: hisD (DPF_0178, A0A194AFD7)
  L-histidinol + 2 NAD(+) + H2O = L-histidine + 2 NADH + 3 H(+) [RHEA:20641]
